(R)-pantothenate biosynthesis in Malaciobacter halophilus

Class: Cofactor biosynthesis. Proteins placed by automatic annotation (unreviewed entries).

Sub-pathway: (R)-pantoate from 3-methyl-2-oxobutanoate
Step 1 of 2: 3-methyl-2-oxobutanoate hydroxymethyltransferase (EC 2.1.2.11). Genes: panB (CP960_12125, A0A2N1IZZ3)
  (6R)-5,10-methylene-5,6,7,8-tetrahydrofolate + 3-methyl-2-oxobutanoate + H2O = 2-dehydropantoate + (6S)-5,6,7,8-tetrahydrofolate [RHEA:11824]
Step 2 of 2: 2-dehydropantoate 2-reductase (EC 1.1.1.169). Genes: CP960_12285 (A0A2N1IZY6)
  (R)-pantoate + NADP(+) = 2-dehydropantoate + NADPH + H(+) [RHEA:16233]

Sub-pathway: beta-alanine from L-aspartate
Step 1 of 1: aspartate 1-decarboxylase (EC 4.1.1.11). Genes: panD (CP960_12800, A0A2N1IZN4), panD (CP960_11235, A0A2N1J0P9)
  L-aspartate + H(+) = beta-alanine + CO2 [RHEA:19497]

Sub-pathway: (R)-pantothenate from (R)-pantoate and beta-alanine
Step 1 of 1: pantoate--beta-alanine ligase (AMP-forming) (EC 6.3.2.1). Genes: panC (CP960_02525, A0A2N1J5C2)
  (R)-pantoate + beta-alanine + ATP = (R)-pantothenate + AMP + diphosphate + H(+) [RHEA:10912]
